Organism: Paraburkholderia silviterrae. Proteins placed by automatic annotation (unreviewed entries).

Sub-pathway: L-leucine from 3-methyl-2-oxobutanoate
Step 1 of 4: 2-isopropylmalate synthase (EC 2.3.3.13). Genes: leuA (EYW47_35840, A0A4R5LZE4), leuA (EYW47_17580, A0A4R5M983)
  3-methyl-2-oxobutanoate + acetyl-CoA + H2O = (2S)-2-isopropylmalate + CoA + H(+) [RHEA:21524]
Step 2 of 4: 3-isopropylmalate dehydratase (EC 4.2.1.33). Genes: leuD (EYW47_31755, A0A4R5M1H2), leuC (EYW47_31760, A0A4R5M2A3), leuC (EYW47_02765, A0A4R5MG57), leuD (EYW47_02760, A0A4R5MG59)
  (2R,3S)-3-isopropylmalate = (2S)-2-isopropylmalate [RHEA:32287]
Step 3 of 4: 3-isopropylmalate dehydrogenase (EC 1.1.1.85). Genes: leuB (EYW47_31750, A0A4R5M1D1), leuB (EYW47_02755, A0A4R5MGS1)
  (2R,3S)-3-isopropylmalate + NAD(+) = 4-methyl-2-oxopentanoate + CO2 + NADH [RHEA:32271]
Step 4 of 4: branched-chain-amino-acid transaminase (EC 2.6.1.42). Genes: EYW47_37235 (A0A4R5LYW7)
  L-valine + 2-oxoglutarate = 3-methyl-2-oxobutanoate + L-glutamate [RHEA:24813]
  L-isoleucine + 2-oxoglutarate = (S)-3-methyl-2-oxopentanoate + L-glutamate [RHEA:24801]
  L-leucine + 2-oxoglutarate = 4-methyl-2-oxopentanoate + L-glutamate [RHEA:18321]

Pathway: L-leucine biosynthesis (amino-acid biosynthesis) in Paraburkholderia silviterrae.
